Organism: Saccharum spontaneum
Source: WildsugarcaneCyc enzyme list, placed on PMN pathways by enzyme name (computationally predicted pathway/genome database)

Reactions in order:
1. a very-long-chain 2,3,4-saturated fatty acyl CoA + malonyl-CoA => a very-long-chain 3-oxoacyl-CoA + CO2 + coenzyme A (EC 2.3.1.199)
   enzyme: very-long-chain 3-ketoacyl-CoA synthase, encoded by SSPON.01G0016380-2C, SSPON.01G0003630-2P, SSPON.01G0019300-3C, SSPON.04G0030880-1P, SSPON.04G0030880-2D, SSPON.04G0007080-4D, SSPON.01G0026010-1A, SSPON.01G0026010-1P, SSPON.08G0027210-2P, SSPON.01G0004500-4D, SSPON.01G0006540-3D, SSPON.01G0007680-3D, SSPON.08G0006500-2P, SSPON.08G0006500-3P, SSPON.01G0011000-4D, SSPON.01G0058760-1D, SSPON.01G0003630-4D, SSPON.01G0019300-4D, SSPON.05G0006090-1A, SSPON.01G0003630-1P, SSPON.01G0003630-2B, SSPON.01G0004500-2B, SSPON.01G0007680-2B, SSPON.01G0006540-2B, SSPON.02G0009870-1A, SSPON.02G0009870-1P, SSPON.06G0016190-4D, SSPON.01G0011000-2B, SSPON.07G0001620-1A, SSPON.07G0001620-1P, SSPON.05G0006090-2B, SSPON.01G0039830-1B, SSPON.02G0016250-1A, SSPON.03G0033610-1B, SSPON.03G0033620-1B, SSPON.01G0019300-2B, SSPON.06G0009190-1P, SSPON.06G0009190-2C, SSPON.05G0006090-1T, SSPON.05G0006090-3C, SSPON.02G0024630-1A, SSPON.07G0001620-2B, SSPON.07G0021410-1B, SSPON.01G0026010-2B, SSPON.05G0033910-1C, SSPON.02G0032390-1A, SSPON.06G0009190-2P, SSPON.07G0021410-2C, SSPON.08G0021570-2C, SSPON.05G0006090-4D, SSPON.01G0003630-3C, SSPON.01G0004500-3C, SSPON.02G0009870-1T, SSPON.02G0009870-2B, SSPON.08G0027210-1P, SSPON.05G0033910-2D, SSPON.07G0001620-2P, SSPON.07G0001620-3D, SSPON.01G0011000-3C, SSPON.03G0033610-1T, SSPON.03G0033610-2C, SSPON.03G0033620-2C, SSPON.06G0009190-1A, SSPON.07G0036880-1D, SSPON.06G0016190-1A, SSPON.06G0016200-1A, SSPON.02G0032390-2B, SSPON.08G0006500-1A, SSPON.06G0021870-1B, SSPON.06G0016190-2B, SSPON.08G0006500-2B, SSPON.02G0009870-3C, SSPON.08G0021390-1B, SSPON.08G0021390-1T, SSPON.08G0021510-1B, SSPON.08G0021520-1B, SSPON.08G0021570-1B, SSPON.02G0016250-2C, SSPON.06G0016190-3C, SSPON.08G0006500-3C, SSPON.01G0003630-1A, SSPON.01G0004500-1A, SSPON.08G0027210-1C, SSPON.06G0021870-2D, SSPON.06G0009190-3D, SSPON.01G0006540-1A, SSPON.08G0006500-4D, SSPON.01G0007680-1A, SSPON.04G0007080-1A, SSPON.08G0029170-1D, SSPON.08G0021390-2D, SSPON.08G0021390-2T, SSPON.08G0021510-2D, SSPON.08G0021520-2D, SSPON.08G0021570-1P, SSPON.08G0021570-3D, SSPON.08G0027210-2D, SSPON.01G0011000-1A, SSPON.01G0011000-1T, SSPON.02G0009870-4D, SSPON.04G0022650-1B, SSPON.04G0007080-2B, SSPON.01G0016380-1A, SSPON.08G0006500-1P, SSPON.01G0017990-1A, SSPON.04G0030880-1C, SSPON.01G0019300-1A, SSPON.04G0022650-2C
2. a very-long-chain 3-oxoacyl-CoA + NADPH + H+ => a very-long-chain (3R)-3-hydroxyacyl-CoA + NADP+ (EC 1.1.1.330)
   enzyme: very-long-chain 3-oxoacyl-CoA reductase, encoded by SSPON.04G0008970-2C, SSPON.01G0015440-1T, SSPON.01G0015440-3C, SSPON.01G0053570-1C, SSPON.04G0008970-3D, SSPON.01G0000910-4D, SSPON.01G0009960-3D, SSPON.01G0015440-4D, SSPON.03G0020530-1A, SSPON.01G0000910-2B, SSPON.05G0008390-1A, SSPON.05G0018010-1A, SSPON.05G0018020-1A, SSPON.05G0018050-1A, SSPON.05G0008390-1P, SSPON.03G0020530-1P, SSPON.05G0008390-2B, SSPON.01G0015440-2B, SSPON.02G0018530-1A, SSPON.05G0018010-1P, SSPON.05G0018010-2B, SSPON.05G0018010-2P, SSPON.05G0029240-1B, SSPON.05G0029250-1B, SSPON.03G0020530-2B, SSPON.04G0008970-1P, SSPON.04G0008970-2P, SSPON.05G0018010-3C, SSPON.05G0018010-3P, SSPON.05G0035400-1C, SSPON.05G0035410-1C, SSPON.05G0035420-1C, SSPON.01G0000910-3C, SSPON.04G0008970-3P, SSPON.05G0008390-3D, SSPON.05G0018010-4D, SSPON.01G0009960-2C, SSPON.05G0039550-1D, SSPON.03G0020530-3C, SSPON.08G0009540-1A, SSPON.08G0009550-1A, SSPON.08G0009560-1A, SSPON.08G0016620-1A, SSPON.08G0016620-1P, SSPON.08G0016620-2P, SSPON.08G0016630-1A, SSPON.01G0000910-1A, SSPON.08G0016620-2B, SSPON.02G0018530-1P, SSPON.02G0018530-2C, SSPON.03G0020530-4D, SSPON.08G0009540-2C, SSPON.08G0009550-2C, SSPON.08G0009540-1T, SSPON.08G0009540-3D, SSPON.08G0009550-3D, SSPON.08G0029250-1D, SSPON.08G0029420-1D, SSPON.04G0008970-1A, SSPON.08G0016620-1T, SSPON.08G0016620-3D, SSPON.08G0023960-2D, SSPON.01G0009960-1A, SSPON.01G0009960-1P, SSPON.01G0015430-1A, SSPON.01G0015440-1A, SSPON.02G0018530-3D
3. a very-long-chain (3R)-3-hydroxyacyl-CoA => a very-long-chain (2E)-2-enoyl-CoA + H2O (EC 4.2.1.134)
   enzyme: very-long-chain 3-hydroxyacyl-CoA dehydratase, encoded by SSPON.03G0020480-1A, SSPON.03G0020480-1P, SSPON.07G0006250-1A, SSPON.03G0020480-2B, SSPON.03G0020480-3C, SSPON.03G0046990-1D
4. a very-long-chain (2E)-2-enoyl-CoA + NADPH + H+ => a very-long-chain 2,3,4-saturated fatty acyl CoA + NADP+ (EC 1.3.1.93)
   enzyme: very-long-chain enoyl-CoA reductase, encoded by SSPON.03G0020460-1A, SSPON.03G0020460-2C, SSPON.03G0020460-3D, SSPON.02G0042310-1P

Genes (185): SSPON.01G0016380-2C, SSPON.01G0003630-2P, SSPON.01G0019300-3C, SSPON.04G0030880-1P, SSPON.04G0030880-2D, SSPON.04G0007080-4D, SSPON.01G0026010-1A, SSPON.01G0026010-1P, SSPON.08G0027210-2P, SSPON.01G0004500-4D, SSPON.01G0006540-3D, SSPON.01G0007680-3D, SSPON.08G0006500-2P, SSPON.08G0006500-3P, SSPON.01G0011000-4D, SSPON.01G0058760-1D, SSPON.01G0003630-4D, SSPON.01G0019300-4D, SSPON.05G0006090-1A, SSPON.01G0003630-1P, SSPON.01G0003630-2B, SSPON.01G0004500-2B, SSPON.01G0007680-2B, SSPON.01G0006540-2B, SSPON.02G0009870-1A, SSPON.02G0009870-1P, SSPON.06G0016190-4D, SSPON.01G0011000-2B, SSPON.07G0001620-1A, SSPON.07G0001620-1P, SSPON.05G0006090-2B, SSPON.01G0039830-1B, SSPON.02G0016250-1A, SSPON.03G0033610-1B, SSPON.03G0033620-1B, SSPON.01G0019300-2B, SSPON.06G0009190-1P, SSPON.06G0009190-2C, SSPON.05G0006090-1T, SSPON.05G0006090-3C, SSPON.02G0024630-1A, SSPON.07G0001620-2B, SSPON.07G0021410-1B, SSPON.01G0026010-2B, SSPON.05G0033910-1C, SSPON.02G0032390-1A, SSPON.06G0009190-2P, SSPON.07G0021410-2C, SSPON.08G0021570-2C, SSPON.05G0006090-4D, SSPON.01G0003630-3C, SSPON.01G0004500-3C, SSPON.02G0009870-1T, SSPON.02G0009870-2B, SSPON.08G0027210-1P, SSPON.05G0033910-2D, SSPON.07G0001620-2P, SSPON.07G0001620-3D, SSPON.01G0011000-3C, SSPON.03G0033610-1T, SSPON.03G0033610-2C, SSPON.03G0033620-2C, SSPON.06G0009190-1A, SSPON.07G0036880-1D, SSPON.06G0016190-1A, SSPON.06G0016200-1A, SSPON.02G0032390-2B, SSPON.08G0006500-1A, SSPON.06G0021870-1B, SSPON.06G0016190-2B, SSPON.08G0006500-2B, SSPON.02G0009870-3C, SSPON.08G0021390-1B, SSPON.08G0021390-1T, SSPON.08G0021510-1B, SSPON.08G0021520-1B, SSPON.08G0021570-1B, SSPON.02G0016250-2C, SSPON.06G0016190-3C, SSPON.08G0006500-3C, SSPON.01G0003630-1A, SSPON.01G0004500-1A, SSPON.08G0027210-1C, SSPON.06G0021870-2D, SSPON.06G0009190-3D, SSPON.01G0006540-1A, SSPON.08G0006500-4D, SSPON.01G0007680-1A, SSPON.04G0007080-1A, SSPON.08G0029170-1D, SSPON.08G0021390-2D, SSPON.08G0021390-2T, SSPON.08G0021510-2D, SSPON.08G0021520-2D, SSPON.08G0021570-1P, SSPON.08G0021570-3D, SSPON.08G0027210-2D, SSPON.01G0011000-1A, SSPON.01G0011000-1T, SSPON.02G0009870-4D, SSPON.04G0022650-1B, SSPON.04G0007080-2B, SSPON.01G0016380-1A, SSPON.08G0006500-1P, SSPON.01G0017990-1A, SSPON.04G0030880-1C, SSPON.01G0019300-1A, SSPON.04G0022650-2C, SSPON.04G0008970-2C, SSPON.01G0015440-1T, SSPON.01G0015440-3C, SSPON.01G0053570-1C, SSPON.04G0008970-3D, SSPON.01G0000910-4D, SSPON.01G0009960-3D, SSPON.01G0015440-4D, SSPON.03G0020530-1A, SSPON.01G0000910-2B, SSPON.05G0008390-1A, SSPON.05G0018010-1A, SSPON.05G0018020-1A, SSPON.05G0018050-1A, SSPON.05G0008390-1P, SSPON.03G0020530-1P, SSPON.05G0008390-2B, SSPON.01G0015440-2B, SSPON.02G0018530-1A, SSPON.05G0018010-1P, SSPON.05G0018010-2B, SSPON.05G0018010-2P, SSPON.05G0029240-1B, SSPON.05G0029250-1B, SSPON.03G0020530-2B, SSPON.04G0008970-1P, SSPON.04G0008970-2P, SSPON.05G0018010-3C, SSPON.05G0018010-3P, SSPON.05G0035400-1C, SSPON.05G0035410-1C, SSPON.05G0035420-1C, SSPON.01G0000910-3C, SSPON.04G0008970-3P, SSPON.05G0008390-3D, SSPON.05G0018010-4D, SSPON.01G0009960-2C, SSPON.05G0039550-1D, SSPON.03G0020530-3C, SSPON.08G0009540-1A, SSPON.08G0009550-1A, SSPON.08G0009560-1A, SSPON.08G0016620-1A, SSPON.08G0016620-1P, SSPON.08G0016620-2P, SSPON.08G0016630-1A, SSPON.01G0000910-1A, SSPON.08G0016620-2B, SSPON.02G0018530-1P, SSPON.02G0018530-2C, SSPON.03G0020530-4D, SSPON.08G0009540-2C, SSPON.08G0009550-2C, SSPON.08G0009540-1T, SSPON.08G0009540-3D, SSPON.08G0009550-3D, SSPON.08G0029250-1D, SSPON.08G0029420-1D, SSPON.04G0008970-1A, SSPON.08G0016620-1T, SSPON.08G0016620-3D, SSPON.08G0023960-2D, SSPON.01G0009960-1A, SSPON.01G0009960-1P, SSPON.01G0015430-1A, SSPON.01G0015440-1A, SSPON.02G0018530-3D, SSPON.03G0020480-1A, SSPON.03G0020480-1P, SSPON.07G0006250-1A, SSPON.03G0020480-2B, SSPON.03G0020480-3C, SSPON.03G0046990-1D, SSPON.03G0020460-1A, SSPON.03G0020460-2C, SSPON.03G0020460-3D, SSPON.02G0042310-1P

The pathway described above is: very long chain fatty acid biosynthesis I

Identifier: PWY-5080
Synonyms: VLCFAs biosynthesis I; VLCFAs biosynthesis
Pathway class: Fatty Acid Biosynthesis
Evidence in the reference record: computational

Summary (from the reference record of this pathway):
A significant amount of the fatty acids synthesized in animals by the cytosolic enzyme complex fatty acid synthase (FAS) or taken up by the diet are further elongated into very long chain fatty acids (VLCFAs), which are at least 22 carbons in length. VLCFAs are also important in plants, where they are the main constituents of hydrophobic polymers (such as cuticular waxes, seed oils and membrane sphigolipids) that prevent dessication at the leaf surface and provide stability to pollen grains [PMID 15277688]. VLCFAs are synthesized in the endoplasmic reticulum by sequential addition of C2 moieties from malonyl-CoA to preformed C18 acyl groups derived from the de novo fatty acid biosynthesis pathway. Each elongation cycle is composed of 4 reactions, similar to that of de novo fatty acid biosynthesis, condensation of a long-chain acyl-CoA and malonyl-CoA to form a 3-oxoacyl-CoA, reduction to a 3-hydroxyacyl-CoA, dehydration to a trans-2,3-dehydroacyl-CoA, and a final reduction to yield a chain-elongated fatty acyl-CoA [PMID 16564093]. Unlike in de novo fatty acid biosynthesis, malonyl-CoA rather than a malonyl-[acp] is used in the condensing reaction. The elongation cycle is catalyzed by a membrane-bound enzyme complex, the elongase [PMID 10907783], which is composed of four enzymes, 3-ketoacyl-CoA synthase or condensing enzyme [PMID 11341960], 3-ketoacyl-CoA reductase, 3-hydroxyacyl-CoA dehydratase and enoyl-CoA reductase [PMID 15829606]. Substrate and tissue specificity of VLCFAs elongation is determined by the condensing enzyme, which catalyzes the rate-limiting reaction. Both saturated and unsaturated fatty acids are elongated via this pathway. Both NADPH and NADH were shown used as the effective reducing power in the two reduction steps, however in many reported cases NADPH is the 'preferred' reductant (reviewed in [PMID 8190743] and [PMID 16564093]).
